A KEGG organism pathway
Organism: Solanum lycopersicum (tomato) (Eukaryotes > Plants > Eudicots > Nightshade family)
Projected from a reference pathway through KEGG orthologs, so not all of it need apply to this organism.

Reaction sequence 1:
1) Pimeloyl-[acyl-carrier protein] => 8-Amino-7-oxononanoate. Pimeloyl-[acyl-carrier protein] + L-Alanine <=> 8-Amino-7-oxononanoate + Acyl-carrier protein + CO2 (R10124, EC 2.3.1.47). Catalysed by 8-amino-7-oxononanoate synthase: 101249827.
2) New starting compound: Pimeloyl-CoA => 8-Amino-7-oxononanoate. Pimeloyl-CoA + L-Alanine <=> 8-Amino-7-oxononanoate + CoA + CO2 (R03210, EC 2.3.1.47). Catalysed by 8-amino-7-oxononanoate synthase: 101249827.
3) 8-Amino-7-oxononanoate => 7,8-Diaminononanoate. S-Adenosyl-L-methionine + 8-Amino-7-oxononanoate <=> S-Adenosyl-4-methylthio-2-oxobutanoate + 7,8-Diaminononanoate (R03231, EC 2.6.1.62). Catalysed by bifunctional dethiobiotin synthetase / spermidine---8-amino-7-oxononanoate transaminase: 101244782.
4) 7,8-Diaminononanoate => Dethiobiotin. ATP + 7,8-Diaminononanoate + CO2 <=> ADP + Orthophosphate + Dethiobiotin (R03182, EC 6.3.3.3). Catalysed by bifunctional dethiobiotin synthetase / spermidine---8-amino-7-oxononanoate transaminase: 101244782.
5) Dethiobiotin => Biotin. Dethiobiotin + Sulfur donor + 2 S-Adenosyl-L-methionine + 2 e- + 2 H+ <=> Biotin + 2 L-Methionine + 2 5'-Deoxyadenosine (R01078, EC 2.8.1.6). Catalysed by biotin synthase: 101247927.

Reaction sequence 2 (genes listed for only part of it):
1) Malonyl-[acyl-carrier protein] => Malonyl-[acp] methyl ester. Reaction R09543. No gene is listed for this step.
2) Malonyl-[acp] methyl ester => 3-Ketoglutaryl-[acp] methyl ester. Malonyl-[acp] methyl ester + Malonyl-[acyl-carrier protein] <=> 3-Ketoglutaryl-[acp] methyl ester + CO2 + Acyl-carrier protein (R10115, EC 2.3.1.179). Catalysed by 3-oxoacyl-[acyl-carrier-protein] synthase II: 101267959, 101256463, 101253863, 101245377, 101264230, 101251311, 101264039.
3) 3-Ketoglutaryl-[acp] methyl ester => 3-Hydroxyglutaryl-[acp] methyl ester. 3-Ketoglutaryl-[acp] methyl ester + NADPH + H+ <=> 3-Hydroxyglutaryl-[acp] methyl ester + NADP+ (R10116, EC 1.1.1.100). Catalysed by 3-oxoacyl-[acyl-carrier protein] reductase: 101264311, 101260342, 101255205, 101249464, 101249180, 109118694.
4) 3-Hydroxyglutaryl-[acp] methyl ester => Enoylglutaryl-[acp] methyl ester. 3-Hydroxyglutaryl-[acp] methyl ester <=> Enoylglutaryl-[acp] methyl ester + H2O (R10117, EC 4.2.1.59). Catalysed by 3-hydroxyacyl-[acyl-carrier-protein] dehydratase: 101266461.
5) Enoylglutaryl-[acp] methyl ester => Glutaryl-[acp] methyl ester. Enoylglutaryl-[acp] methyl ester + NADPH + H+ <=> Glutaryl-[acp] methyl ester + NADP+ (R10118, EC 1.3.1.10). Catalysed by enoyl-[acyl-carrier protein] reductase I: 101248511, 101252237.
6) Glutaryl-[acp] methyl ester => 3-Ketopimeloyl-[acp] methyl ester. Glutaryl-[acp] methyl ester + Malonyl-[acyl-carrier protein] <=> 3-Ketopimeloyl-[acp] methyl ester + CO2 + Acyl-carrier protein (R10119, EC 2.3.1.179). Catalysed by 3-oxoacyl-[acyl-carrier-protein] synthase II: 101267959, 101256463, 101253863, 101245377, 101264230, 101251311, 101264039.
7) 3-Ketopimeloyl-[acp] methyl ester => 3-Hydroxypimeloyl-[acp] methyl ester. 3-Ketopimeloyl-[acp] methyl ester + NADPH + H+ <=> 3-Hydroxypimeloyl-[acp] methyl ester + NADP+ (R10120, EC 1.1.1.100). Catalysed by 3-oxoacyl-[acyl-carrier protein] reductase: 101264311, 101260342, 101255205, 101249464, 101249180, 109118694.
8) 3-Hydroxypimeloyl-[acp] methyl ester => Enoylpimeloyl-[acp] methyl ester. 3-Hydroxypimeloyl-[acp] methyl ester <=> Enoylpimeloyl-[acp] methyl ester + H2O (R10121, EC 4.2.1.59). Catalysed by 3-hydroxyacyl-[acyl-carrier-protein] dehydratase: 101266461.
9) Enoylpimeloyl-[acp] methyl ester => Pimeloyl-[acyl-carrier protein] methyl ester. Enoylpimeloyl-[acp] methyl ester + NADPH + H+ <=> Pimeloyl-[acyl-carrier protein] methyl ester + NADP+ (R10122, EC 1.3.1.10). Catalysed by enoyl-[acyl-carrier protein] reductase I: 101248511, 101252237.
10) Pimeloyl-[acyl-carrier protein] methyl ester => Pimeloyl-[acyl-carrier protein]. Reaction R09725. No gene is listed for this step.

Further reactions:
8-Amino-7-(carboxyamino)nonanoate => Dethiobiotin. 8-Amino-7-(carboxyamino)nonanoate + ATP <=> Dethiobiotin + ADP + Orthophosphate (R12934, EC 6.3.3.3). Catalysed by bifunctional dethiobiotin synthetase / spermidine---8-amino-7-oxononanoate transaminase: 101244782.
8-Amino-7-oxononanoate => 7,8-Diaminononanoate. Spermidine + 8-Amino-7-oxononanoate <=> N-(3-Aminopropyl)-4-aminobutanal + 7,8-Diaminononanoate (R13517, EC 2.6.1.127). Catalysed by bifunctional dethiobiotin synthetase / spermidine---8-amino-7-oxononanoate transaminase: 101244782.
Biotin => Biotinyl-5'-AMP. ATP + Biotin <=> Diphosphate + Biotinyl-5'-AMP (R01074, EC 6.3.4.10, 6.3.4.11, 6.3.4.15, 6.3.4.9). Catalysed by biotin---protein ligase: 101252547.
Biotinyl-5'-AMP => Holo-[carboxylase]. Biotinyl-5'-AMP + Apo-[carboxylase] <=> AMP + Holo-[carboxylase] (R05145, EC 6.3.4.10, 6.3.4.11, 6.3.4.15, 6.3.4.9). Catalysed by biotin---protein ligase: 101252547.

This pathway is Biotin metabolism - Solanum lycopersicum (tomato).
KEGG pathway sly00780
Class: Metabolism > Metabolism of cofactors and vitamins

Biotin (vitamin H or vitamin B7) is the essential cofactor of biotin-dependent carboxylases, such as pyruvate carboxylase and acetyl-CoA carboxylase. Mammals cannot synthesize biotin, while in bacteria, fungi, and plants it is synthesized from pimelate thioester through different pathways. In E. coli and many organisms, pimelate thioester is derived from malonyl-ACP. The pathway starts with the methylation to malonyl-ACP methyl ester, followed by the fatty acid chain elongation cycle to form pimeloyl-ACP methyl ester, which is then demethylated to form pimeloyl-ACP. Pimeloyl-ACP is converted to biotin through the final four steps in the biotin bicyclic ring assembly, which are conserved among biotin-producing organisms. In B. subtilis, biotin is derived from pimeloyl-ACP formed by oxidative cleavage of long-chain acyl-ACPs. Some bacteria synthesize biotin from pimeloyl-CoA derived from pimelate. Biotin is covalently attached to biotin-dependent carboxylase by biotin protein ligase, also known as holocarboxylase synthase in mammals, to form an active holocarboxylase. After degradation of the biotinylated carboxylase into biocytin, it is further degraded by biotinidase to release free biotin, which is recycled in holocarboxylase synthesis. Biotin is catabolized by beta-oxidation of the valeric acid side chain or oxidation of sulfur in the heterocyclic ring.

Modules complete in this genome:
Biotin biosynthesis, pimeloyl-ACP/CoA => biotin (M00123)
